# Vesicle trafficking > post-Golgi trafficking > clathrin coated vesicle (CCV) machinery > TPLATE cargo co-adaptor complex > component TASH3

Organism: Panicum hallii
Source: MapMan bin assignment (PLAZA 5.0)

Genes assigned to this bin (1):
- Pahal.9G520800

Identifier: 22.3.1.7.5
Parent bin: Vesicle trafficking > post-Golgi trafficking > clathrin coated vesicle (CCV) machinery > TPLATE cargo co-adaptor complex
